Gluconeogenesis in Protaetiibacter intestinalis

Class: Carbohydrate biosynthesis. Proteins placed by automatic annotation (unreviewed entries).

Member: phosphoenolpyruvate carboxykinase (GTP) (EC 4.1.1.32). Genes: pckG (D7I47_03010, A0A387B4H5)
  oxaloacetate + GTP = phosphoenolpyruvate + GDP + CO2 [RHEA:10388]
Member: fructose-bisphosphatase (EC 3.1.3.11). Genes: glpX (D7I47_03005, A0A387B1C8)
  beta-D-fructose 1,6-bisphosphate + H2O = beta-D-fructose 6-phosphate + phosphate [RHEA:11064]
Member: triose-phosphate isomerase (EC 5.3.1.1). Genes: D7I47_03130 (A0A387B1E7), tpiA (D7I47_12880, A0A387BAW6)
  D-glyceraldehyde 3-phosphate = dihydroxyacetone phosphate [RHEA:18585]
